13-LOX and 13-HPL pathway

Organism: Vicia faba var. faba
Source: Plant Reactome R-VFA-1119618; GO: lipoxygenase pathway (GO:0019372)

Inferred computationally, by protein orthology, from the curated rice pathway; names of forms and residue numbers follow that pathway's proteins.

Parent pathway: Secondary metabolism

Steps (the source gives no order):

Step 1: Lipoxygenase
Equation: LINA + O2 -> 13-HPOD
Takes place in: cytosol
Where:
  LINA = linoleic acid
  13-HPOD = 13(S)-HPODE

Step 2: O2+linolenate->13-HPOT
Equation: ALA + O2 -> 13-HPOT
Takes place in: cytosol
Catalyst: Linoleate 13S-lipoxygenase., linoleate 13S-lipoxygenase activity (EC 1.13.11.12)
Where:
  ALA = alpha-linolenic acid
  13-HPOT = (9Z,11E,13S,15Z)-13-hydroperoxyoctadeca-9,11,15-trienoic acid
  Linoleate 13S-lipoxygenase. = any of Vfaba.Hedin2.R1.4g058960, Vfaba.Hedin2.R1.6g023240
Follows, from another pathway: a phosphatidylcholine+H2O->a 1-acyl-2-lyso-glycerophosphocholine+linolenate (in Jasmonic acid biosynthesis)

Participating genes (2): Vfaba.Hedin2.R1.4g058960, Vfaba.Hedin2.R1.6g023240